2742142.6 (emmamglass/ProbioticsAndWomensHealth): Exchange and demand reactions
Organism: Staphylococcus singaporensis
49 reactions.

Boundary reactions, extracellular, both ways: Fe2+; L-Tyrosine; Ca2+; Pyridoxol; Thyminose; Nitrate; BIOT; Co2+; L-Tryptophan; Folate; Riboflavin; L-Cysteine; Mn2+; Deoxyadenosine; L-Phenylalanine; L-Proline; Oxaloacetate; Cl-; Deoxycytidine; Thiamin; K+; L-Valine; L-Methionine; L-Leucine; PAN; Trithionate; Na+; Deoxyguanosine; Nicotinamide; Mg; Phosphate; H2O; H+; Menaquinol 8; Nitrite; L-Alanine; L-Arginine; L-Asparagine; L-Aspartate; L-Glutamine; L-Glutamate; Glycine; L-Histidine; L-Isoleucine; L-Lysine; L-Serine; L-Threonine; D-Glucose.

Boundary reactions, cytosol, leaves the system: Biomass.